Oxylipin biosynthesis in Arabidopsis thaliana

Class: Lipid metabolism. Proteins placed by automatic annotation (unreviewed entries).

Other members. Genes: LOX2 (At3g45140, A0A1I9LPH1)
